# Furfural degradation - Paracoccus methylovorus
KEGG pathway pmeh00365
Organism: Paracoccus methylovorus (Prokaryotes > Bacteria > Alphaproteobacteria > Paracoccus)
Projected from a reference pathway through KEGG orthologs, so not all of it need apply to this organism.
Class: Metabolism > Xenobiotics biodegradation and metabolism

Reactions
* Furfural => 2-Furoate. Furfural + H2O + Oxygen <=> 2-Furoate + Hydrogen peroxide (R10212). Catalysed by 5-(hydroxymethyl)furfural/furfural oxidase: JWJ88_18740.
* 5-Hydroxymethyl-2-furaldehyde => 2,5-Furandicarboxylate. 5-Hydroxymethyl-2-furaldehyde + 3 Oxygen + 2 H2O <=> 2,5-Furandicarboxylate + 3 Hydrogen peroxide (R10858, EC 1.1.3.47). Catalysed by 5-(hydroxymethyl)furfural/furfural oxidase: JWJ88_18740.
